Organism: Marinobacter algicola DG893. Proteins placed by automatic annotation (unreviewed entries).

Member. Genes: MDG893_12139 (A6F4V8)
  apo-[peptidyl-carrier protein] + CoA = holo-[peptidyl-carrier protein] + adenosine 3',5'-bisphosphate + H(+) [RHEA:46228]
  apo-[aryl-carrier protein] + CoA = holo-[aryl-carrier protein] + adenosine 3',5'-bisphosphate + H(+) [RHEA:48404]

Pathway: enterobactin biosynthesis (siderophore biosynthesis) in Marinobacter algicola DG893.
